Klebsiella aerogenes AR_0007
============================

Carbohydrate-active enzymes of this genome, by CAZy family (locus or protein name [GenBank protein]).
Taxonomy ID: 548
Lineage: cellular organisms; Bacteria; Pseudomonadati; Pseudomonadota; Gammaproteobacteria; Enterobacterales; Enterobacteriaceae; Klebsiella
Glycoside Hydrolases (GH) in 69 proteins; GlycosylTransferases (GT) in 42 proteins; Polysaccharide Lyases (PL) in 1 proteins; Carbohydrate Esterases (CE) in 5 proteins; Carbohydrate-Binding Modules (CBM) in 14 proteins

GH1 (6): AM334_19290 [ATY02814.1]; AM334_22785 [ATY03457.1]; AM334_10900 [ATY01275.1]; AM334_09710 [ATY01060.1]; AM334_12230 [ATY01516.1]; AM334_13780 [ATY01793.1]
GH2 (2): AM334_18775 (LacZ) [ATY02718.1]; AM334_08740 [ATY00876.1]
GH3 (3): AM334_20950 [ATY03114.1]; AM334_13820 [ATY01800.1]; AM334_15870 [ATY02175.1]
GH4 (5): AM334_02880 [ATX99818.1]; AM334_06305 [ATY00454.1]; AM334_15720 [ATY02147.1]; AM334_05940 [ATY00386.1]; AM334_03565 [ATX99947.1]
GH5+CBM35 (1): AM334_18295 [ATY02629.1]
GH8 (1): AM334_05300 [ATY03916.1]
GH13 (4): AM334_18425 [ATY02654.1]; AM334_02870 (TreC) [ATX99816.1]; AM334_14555 [ATY01928.1]; AM334_05550 [ATY00312.1]
GH18 (1): AM334_15545 [ATY02112.1]
GH18+CBM5 (2): AM334_01700 [ATX99604.1]; AM334_23915 [ATY03650.1]
GH19+CBM73 (1): AM334_00715 [ATX99417.1]
GH20 (1): AM334_02845 [ATX99812.1]
GH23 (6): AM334_11935 [ATY01461.1]; AM334_01830 [ATX99628.1]; AM334_15190 [ATY02046.1]; AM334_11875 [ATY01450.1]; AM334_03805 [ATX99990.1]; AM334_09350 [ATY00992.1]
GH23+CBM50+CBM50 (1): AM334_00580 [ATX99397.1]
GH24 (1): AM334_05235 [ATY00255.1]
GH28 (1): AM334_12210 [ATY01512.1]
GH31 (2): AM334_22760 [ATY03452.1]; AM334_05995 [ATY00397.1]
GH32 (2): AM334_21855 [ATY03287.1]; AM334_10230 [ATY01155.1]
GH33 (1): AM334_18660 [ATY02698.1]
GH37 (2): AM334_05225 (TreF) [ATY00253.1]; AM334_15200 (TreA) [ATY02048.1]
GH39 (1): AM334_14155 [ATY03968.1]
GH43 (1): AM334_01090 [ATX99488.1]
GH43+CBM91 (1): AM334_16555 [ATY02299.1]
GH63 (1): AM334_08715 [ATY00871.1]
GH73 (1): AM334_21710 (FlgJ) [ATY03258.1]
GH77 (1): AM334_04720 [ATY00158.1]
GH88 (1): AM334_09245 [ATY00973.1]
GH102 (1): AM334_10400 [ATY01184.1]
GH103 (1): AM334_10980 [ATY03943.1]
GH104 (1): AM334_11790 [ATY01435.1]
GH105 (2): AM334_12200 [ATY01510.1]; AM334_14710 [ATY01954.1]
GH108 (3): AM334_12760 [ATY01603.1]; AM334_01710 [ATX99606.1]; AM334_16220 [ATY02237.1]
GH154 (1): AM334_09235 [ATY00971.1]
GH186 (2): AM334_21160 (MdoG) [ATY03154.1]; AM334_17025 (MdoD) [ATY02386.1]
GHnc (2): AM334_05540 [ATY00311.1]; AM334_20995 [ATY03123.1]
GT1 (1): AM334_09275 [ATY00979.1]
GT2 (9): AM334_05740 [ATY00348.1]; AM334_00405 [ATX99366.1]; AM334_05085 [ATY00227.1]; AM334_03515 (PgaC) [ATX99937.1]; AM334_05760 [ATY00352.1]; AM334_21155 [ATY03153.1]; AM334_05310 (BcsA) [ATY00268.1]; AM334_05685 [ATY00338.1]; AM334_05010 [ATY00212.1]
GT4 (9): AM334_05725 [ATY03918.1]; AM334_14130 [ATY01857.1]; AM334_05730 [ATY00346.1]; AM334_14125 [ATY01856.1]; AM334_00410 [ATX99367.1]; AM334_14205 [ATY01870.1]; AM334_00415 [ATX99368.1]; AM334_21935 [ATY03301.1]; AM334_14150 [ATY01861.1]
GT4+GT4 (1): AM334_14200 [ATY01869.1]
GT5 (1): AM334_04760 [ATY00166.1]
GT9 (3): AM334_05715 [ATY00344.1]; AM334_05720 (RfaQ) [ATY00345.1]; AM334_05710 [ATY00343.1]
GT19 (1): AM334_00735 [ATX99421.1]
GT20 (1): AM334_14690 [ATY01950.1]
GT26 (1): AM334_06860 [ATY00551.1]
GT28 (1): AM334_01190 (MurG) [ATX99508.1]
GT30 (1): AM334_05755 [ATY00351.1]
GT35 (2): AM334_04755 [ATY00165.1]; AM334_04725 [ATY00159.1]
GT51 (4): AM334_12080 [ATY01488.1]; AM334_04575 [ATY00134.1]; AM334_00905 (MrcB) [ATX99453.1]; AM334_08115 [ATY00758.1]
GT56 (1): AM334_06850 [ATY00549.1]
GT83 (1): AM334_05070 [ATY00224.1]
GT84+GH189+GH94 (1): AM334_16385 [ATY02267.1]
GT119 (2): AM334_01195 [ATX99509.1]; AM334_23700 [ATY03612.1]
GT120 (1): AM334_06855 [ATY00550.1]
GTnc (1): AM334_12805 [ATY01612.1]
PL22 (1): AM334_20415 [ATY03018.1]
CE4 (1): AM334_18085 [ATY02590.1]
CE4+GH153 (1): AM334_03510 (PgaB) [ATX99936.1]
CE8 (1): AM334_23065 [ATY03510.1]
CE9 (1): AM334_23535 [ATY03590.1]
CE11 (1): AM334_01160 (LpxC) [ATX99502.1]
CBM34+GH13 (1): AM334_25100 [ATY03869.1]
CBM48+GH13 (2): AM334_04775 [ATY00169.1]; AM334_04770 [ATY00168.1]
CBM50 (4): AM334_14800 [ATY01971.1]; AM334_09780 [ATY01074.1]; AM334_09215 [ATY00967.1]; AM334_10645 [ATY01230.1]
CBMnc (1): AM334_20085 [ATY02956.1]